Taurine and hypotaurine metabolism - Lederbergia lenta
KEGG pathway blen00430
Organism: Lederbergia lenta (Prokaryotes > Bacteria > Bacilli > Lederbergia)
The steps and any description are KEGG's general ones. This genome's genes are matched to them by orthology.
Class: Metabolism > Metabolism of other amino acids

Phosphate acetyltransferase-acetate kinase pathway, acetyl-CoA => acetate (module M00579, complete in this genome)
(1) Acetyl-CoA <=> Acetyl phosphate. Acetyl-CoA + Orthophosphate <=> CoA + Acetyl phosphate (R00230, EC 2.3.1.8). Catalysed by phosphate acetyltransferase: pta (NCTC4824_03924).
(2) Acetyl phosphate <=> Acetate. ATP + Acetate <=> ADP + Acetyl phosphate (R00315, EC 2.7.2.1). Catalysed by acetate kinase: ackA (NCTC4824_01374).

Further reactions
  L-Glutamate => 2-Oxoglutarate. L-Glutamate + NAD+ + H2O <=> 2-Oxoglutarate + Ammonia + NADH + H+ (R00243, EC 1.4.1.2). Catalysed by glutamate dehydrogenase: rocG (NCTC4824_03259).
  Taurine + Pyruvate <=> Sulfoacetaldehyde + L-Alanine (R05652, EC 2.6.1.77). Catalysed by taurine-pyruvate aminotransferase: tpa (NCTC4824_02911).
  L-Alanine <=> Pyruvate. L-Alanine + NAD+ + H2O <=> Pyruvate + Ammonia + NADH + H+ (R00396, EC 1.4.1.1). Catalysed by alanine dehydrogenase: ald (NCTC4824_01380), ald1 (NCTC4824_02910).

Modules complete in this genome
  Phosphate acetyltransferase-acetate kinase pathway, acetyl-CoA => acetate (M00579)
